Proteasomal Pup-dependent pathway in Amycolatopsis rhizosphaerae

Class: Protein degradation. Proteins placed by automatic annotation (unreviewed entries).

Other members. Genes: prcA (FNH05_29940, A0A558AWL8), pup (FNH05_29930, A0A558AWM2), prcB (FNH05_29935, A0A558AWM4), pafA (FNH05_21775, A0A558C5T8)
